Organism: Indioceanicola profundi SCSIO 08040, genome GCF_003568845.1 (Alphaproteobacteria); 10 of 12 orthologous groups of one pathway present.

- MetL1, Aspartate kinase (COG0527; EC 2.7.2.4): DOL89_RS12645 (WP_119679479.1, 411 aa)
- Asd, Aspartate-semialdehyde dehydrogenase (COG0136; EC 1.2.1.11): DOL89_RS00700 (WP_119677422.1, 338 aa)
- DapA, 4-hydroxy-tetrahydrodipicolinate synthase (COG0329; EC 4.3.3.7): DOL89_RS08505 (WP_119678755.1, 291 aa), DOL89_RS17150 (WP_119680605.1, 307 aa)
- DapB, 4-hydroxy-tetrahydrodipicolinate reductase (COG0289; EC 1.17.1.8): DOL89_RS14045 (WP_119679709.1, 266 aa)
- DapD, Tetrahydrodipicolinate N-succinyltransferase (COG2171; EC 2.3.1.117): DOL89_RS01445 (WP_119677550.1, 280 aa)
- AbgB, N-acetyldiaminopimelate deacetylase (COG1473; EC 3.5.1.47): DOL89_RS06030 (WP_119678321.1, 392 aa)
- DapF, Diaminopimelate epimerase (COG0253; EC 5.1.1.7): DOL89_RS16285 (WP_119680103.1, 282 aa)
- LysA, Diaminopimelate decarboxylase (COG0019; EC 4.1.1.20): DOL89_RS07650 (WP_119678603.1, 402 aa), DOL89_RS09405 (WP_119678912.1, 438 aa), DOL89_RS10710 (WP_119679142.1, 424 aa), DOL89_RS15085 (WP_119679889.1, 376 aa)
- ARO8, 2-aminoadipate aminotransferase (COG1167; EC 2.6.1.39): DOL89_RS05050 (WP_119678156.1, 476 aa), DOL89_RS06015 (WP_119678318.1, 498 aa), DOL89_RS14095 (WP_119679718.1, 463 aa)
- LysX, LysW-2-aminoadipate ligase (COG0189; EC 6.3.2.43): DOL89_RS14010 (WP_119679704.1, 317 aa)
Not found in this genome: Lys2b (COG3320), Saccharopine reductase (COG1748)

Pathway or system: Lysine biosynthesis.
